Organism: Listeria monocytogenes EGD-e, genome GCF_000196035.1 (Bacilli); 2 of 8 orthologous groups of one pathway present.

- CysE, Serine acetyltransferase (COG1045; EC 2.3.1.30): lmo0238 (NP_463769.1, 204 aa)
  L-serine + acetyl-CoA = O-acetyl-L-serine + CoA
- CysK, Cysteine synthase (COG0031; EC 2.5.1.47): lmo0223 (NP_463754.1, 308 aa)
  O-acetyl-L-serine + hydrogen sulfide = L-cysteine + acetate
Not found in this genome: CysN (COG2895), MET3 (COG2046), CysC (COG0529), CysH (COG0175), CysJ (COG0369), CysI (COG0155)

Pathway or system: Cysteine biosynthesis.
